Pathway: One carbon pool by folate - Eubacterium siraeum V10Sc8a
KEGG pathway esr00670
Organism: Eubacterium siraeum V10Sc8a (Prokaryotes > Bacteria > Clostridia > unclassified Oscillospiraceae)
Projected from a reference pathway through KEGG orthologs, so not all of it need apply to this organism.
Class: Metabolism > Metabolism of cofactors and vitamins

C1-unit interconversion, prokaryotes (module M00140, partly present)
(1) Tetrahydrofolate <=> 5,10-Methylenetetrahydrofolate. Reaction R00945. No gene is listed for this step.
(2) 5,10-Methylenetetrahydrofolate <=> 5,10-Methenyltetrahydrofolate. 5,10-Methylenetetrahydrofolate + NADP+ <=> 5,10-Methenyltetrahydrofolate + NADPH (R01220, EC 1.5.1.5). Catalysed by methylenetetrahydrofolate dehydrogenase (NADP+) / methenyltetrahydrofolate cyclohydrolase: ES1_21390.
(3) 5,10-Methenyltetrahydrofolate <=> 10-Formyltetrahydrofolate. 5,10-Methenyltetrahydrofolate + H2O <=> 10-Formyltetrahydrofolate + H+ (R01655, EC 3.5.4.9). Catalysed by methylenetetrahydrofolate dehydrogenase (NADP+) / methenyltetrahydrofolate cyclohydrolase: ES1_21390.
(4) 10-Formyltetrahydrofolate <=> Tetrahydrofolate. Tetrahydrofolate + Formate + ATP <=> ADP + Orthophosphate + 10-Formyltetrahydrofolate (R00943, EC 6.3.4.3). Catalysed by formate--tetrahydrofolate ligase: ES1_04400.

Methionine degradation (module M00035, partly present)
(1) L-Methionine => S-Adenosyl-L-methionine. Orthophosphate + Diphosphate + S-Adenosyl-L-methionine <=> ATP + L-Methionine + H2O (R00177, EC 2.5.1.6). Catalysed by S-adenosylmethionine synthetase: ES1_03110, ES1_04870.
(2) S-Adenosyl-L-methionine => S-Adenosyl-L-homocysteine. S-Adenosyl-L-methionine + DNA cytosine <=> S-Adenosyl-L-homocysteine + 5-Methylcytosine in DNA (R04858, EC 2.1.1.37). Catalysed by DNA (cytosine-5)-methyltransferase 1: ES1_15320.
(3) S-Adenosyl-L-homocysteine => L-Homocysteine. S-Adenosyl-L-homocysteine + H2O <=> Adenosine + L-Homocysteine (R00192, EC 3.13.2.1). Catalysed by adenosylhomocysteinase: ES1_11610.
(4) L-Serine + L-Homocysteine => L-Cystathionine. Reaction R01290. No gene is listed for this step.

Further reactions
5,10-Methylenetetrahydrofolate <=> Dihydrofolate. dUMP + 5,10-Methylenetetrahydrofolate <=> Dihydrofolate + dTMP (R02101, EC 2.1.1.45). Catalysed by thymidylate synthase: ES1_08120.
Dihydrofolate <=> Tetrahydrofolate. Tetrahydrofolate + NAD+ <=> Dihydrofolate + NADH + H+ (R00936, EC 1.5.1.3). Catalysed by dihydrofolate reductase: ES1_12260.
Dihydrofolate <=> Tetrahydrofolate. Tetrahydrofolate + NADP+ <=> Dihydrofolate + NADPH + H+ (R00939, EC 1.5.1.3). Catalysed by dihydrofolate reductase: ES1_12260.
5,10-Methylenetetrahydrofolate => 5-Methyltetrahydrofolate. 5-Methyltetrahydrofolate + NAD+ <=> 5,10-Methylenetetrahydrofolate + NADH + H+ (R07168, EC 1.5.1.54). Catalysed by methylenetetrahydrofolate reductase (NADH): ES1_09360.
Folinic acid => 5,10-Methenyltetrahydrofolate. ATP + Folinic acid + H+ <=> ADP + Orthophosphate + 5,10-Methenyltetrahydrofolate (R02301, EC 6.3.3.2). Catalysed by 5-formyltetrahydrofolate cyclo-ligase: ES1_15570.
5,10-Methenyltetrahydrofolate => Tetrahydrofolate. 5'-Phosphoribosylglycinamide + 5,10-Methenyltetrahydrofolate + H2O <=> 5'-Phosphoribosyl-N-formylglycinamide + Tetrahydrofolate (R04326, EC 2.1.2.2). Catalysed by phosphoribosylglycinamide formyltransferase 1: ES1_23950.
10-Formyltetrahydrofolate <=> Tetrahydrofolate. 10-Formyltetrahydrofolate + 5'-Phosphoribosylglycinamide <=> Tetrahydrofolate + 5'-Phosphoribosyl-N-formylglycinamide (R04325, EC 2.1.2.2). Catalysed by phosphoribosylglycinamide formyltransferase 1: ES1_23950.
10-Formyltetrahydrofolate <=> Tetrahydrofolate. 10-Formyltetrahydrofolate + 1-(5'-Phosphoribosyl)-5-amino-4-imidazolecarboxamide <=> Tetrahydrofolate + 1-(5'-Phosphoribosyl)-5-formamido-4-imidazolecarboxamide (R04560, EC 2.1.2.3). Catalysed by phosphoribosylaminoimidazolecarboxamide formyltransferase / IMP cyclohydrolase: ES1_23970.
Folate => Tetrahydrofolate. Tetrahydrofolate + 2 NAD+ <=> Folate + 2 NADH + 2 H+ (R00937, EC 1.5.1.3). Catalysed by dihydrofolate reductase: ES1_12260.
Folate => Tetrahydrofolate. Tetrahydrofolate + 2 NADP+ <=> Folate + 2 NADPH + 2 H+ (R00940, EC 1.5.1.3). Catalysed by dihydrofolate reductase: ES1_12260.
Folate <=> Dihydrofolate. Dihydrofolate + NAD+ <=> Folate + NADH + H+ (R02235, EC 1.5.1.3). Catalysed by dihydrofolate reductase: ES1_12260.
Folate <=> Dihydrofolate. Dihydrofolate + NADP+ <=> Folate + NADPH + H+ (R02236, EC 1.5.1.3). Catalysed by dihydrofolate reductase: ES1_12260.
